Pathway: ABC transporters - Chryseobacterium nakagawai
KEGG pathway cnk02010
Organism: Chryseobacterium nakagawai (Prokaryotes > Bacteria > Bacteroidota > Chryseobacterium)
Genes are placed on KEGG's reference pathway by orthology. The organism may not use every step.
Class: Environmental Information Processing > Membrane transport

## Interactions and regulation (reference wiring, genes placed by orthology)
  Key: -> activation, -| inhibition, => induced expression, =| repressed expression, --- binding, -+- dissociation, ..> indirect effect, -/- lost interaction, ... state change.
  Lipopolysaccharide is linked to the complex of EG343_15900 [wzt] + EG343_15905 [wzm] (relation type not given)
  Lipoprotein is linked to the complex of EG343_00240 [lolD] + EG343_07525 [lolC_E_F]/EG343_17960 [lolC_E_F] (relation type not given)
  Lipopolysaccharide is linked to the complex of lptB + EG343_15445 [lptG] + EG343_00645 [lptF] (relation type not given)
  Betaine/Choline/L-Proline is linked to the complex of EG343_19190 [proV] + EG343_19185 [proW] (relation type not given)
  D-Methionine is linked to the complex of EG343_06240 [metN] + metI + EG343_06250 [metQ] (relation type not given)
  Phospholipid is linked to the complex of EG343_12900 [mlaF]/EG343_21060 [mlaF] + EG343_12895 [mlaE]/EG343_21065 [mlaE] + EG343_12820 [mlaD]/EG343_21055 [mlaD] (relation type not given)

## Genes
  EG343_19185: ABC transporter permease subunit [K02001]
  EG343_19190: glycine betaine/L-proline ABC transporter ATP-binding protein [K02000; EC 7.6.2.9]
  EG343_12820: MCE family protein [K02067]
  EG343_21055: MCE family protein [K02067]
  EG343_12895: ABC transporter permease [K02066]
  EG343_21065: ABC transporter permease [K02066]
  EG343_12900: ATP-binding cassette domain-containing protein [K02065]
  EG343_21060: ATP-binding cassette domain-containing protein [K02065]
  EG343_06250: MetQ/NlpA family lipoprotein [K02073]
  metI (EG343_06245): D-methionine ABC transporter permease MetI [K02072]
  EG343_06240: ATP-binding cassette domain-containing protein [K02071]
  EG343_15905: ABC transporter permease [K09690]
  EG343_15900: ATP-binding cassette domain-containing protein [K09691; EC 7.5.2.14]
  EG343_07785: ABC transporter ATP-binding protein [K20459]
  EG343_07525: ABC transporter permease [K09808]
  EG343_17960: ABC transporter permease [K09808]
  EG343_00240: ABC transporter ATP-binding protein [K09810; EC 7.6.2.-]
  EG343_00645: YjgP/YjgQ family permease [K07091]
  EG343_15445: YjgP/YjgQ family permease [K11720]
  lptB (EG343_08310): LPS export ABC transporter ATP-binding protein [K06861; EC 7.5.2.5]
  EG343_22580: FtsX-like permease family protein [K09811]
  EG343_11790: ATP-binding cassette domain-containing protein [K09812]
  EG343_15505: ABC transporter ATP-binding protein [K11085; EC 7.5.2.6]
  EG343_11620: ABC transporter ATP-binding protein [K18889]
  EG343_10680: ABC transporter ATP-binding protein [K18890]
